Pathway: Exopolysaccharide biosynthesis - Burkholderia cenocepacia H111
KEGG pathway bceo00543
Organism: Burkholderia cenocepacia H111 (Prokaryotes > Bacteria > Betaproteobacteria > Burkholderia)
Projected from a reference pathway through KEGG orthologs, so not all of it need apply to this organism.
Class: Metabolism > Glycan biosynthesis and metabolism

Genes:
I35_5073: Biofilm PGA synthesis N-glycosyltransferase PgaC [K11936; EC 2.4.1.-]
srpH (I35_4053): Serine acetyltransferase [K00640; EC 2.3.1.30]
I35_2083: Serine acetyltransferase [K00640; EC 2.3.1.30]
I35_4432: Serine acetyltransferase [K00640; EC 2.3.1.30]
